# Cationic antimicrobial peptide (CAMP) resistance - Chryseobacterium arthrosphaerae
KEGG pathway carh01503
Organism: Chryseobacterium arthrosphaerae (Prokaryotes > Bacteria > Bacteroidota > Chryseobacterium)
The steps and any description are KEGG's general ones. This genome's genes are matched to them by orthology.
Class: Human Diseases > Drug resistance: antimicrobial

Cationic antimicrobial peptides (CAMPs) play an important role in host defense against microbial infection and are key components of the innate immune response. These are found among all classes of life ranging from prokaryotes to humans. In addition to the natural peptides, thousands of synthetic variants have been produced. CAMPs weaken the integrity of the bacterial inner and outer membranes and subsequently kill bacterial cells. On the other hand, bacteria have developed a number of mechanisms against CAMPs. These resistance mechanisms include decreased affinity to CAMPs by substitution of anionic cell surface constituents with cationic molecules; biosynthesis and crosslinking of cell envelope components; external trapping mechanisms that bind or neutralize the CAMPs by direct secretion of proteins, or the release of CAMPs binding molecules from the host cell surface; membrane efflux pumps; and production of peptidases.

[Interactions and regulation (reference wiring, genes placed by orthology)]
* EGY05_02080 [acrA] group (EGY05_02080 [acrA], EGY05_03805 [acrA], EGY05_07985 [acrA], EGY05_10665 [acrA], EGY05_12855 [acrA], EGY05_12875 [acrA], EGY05_14345 [acrA], EGY05_16095 [acrA], EGY05_17535 [acrA], EGY05_22430 [acrA]) binds EGY05_02085 [acrB] group (EGY05_02085 [acrB], EGY05_03810 [acrB], EGY05_07990 [acrB], EGY05_10660 [acrB], EGY05_12850 [acrB], EGY05_12870 [acrB], EGY05_14340 [acrB], EGY05_16090 [acrB], EGY05_17540 [acrB], EGY05_22435 [acrB]).
* The complex of EGY05_02080 [acrA] group + EGY05_02085 [acrB] group binds EGY05_05525 [tolC] group (EGY05_05525 [tolC], EGY05_06380 [tolC], EGY05_06435 [tolC], EGY05_10375 [tolC], EGY05_10670 [tolC], EGY05_14825 [tolC], EGY05_16085 [tolC], EGY05_21475 [tolC], EGY05_22075 [tolC]).
* EGY05_16310 [lpxA] activates KDO2-lipid A.

[Genes]
* EGY05_08305: N-acetylmuramoyl-L-alanine amidase [K01448; EC 3.5.1.28]
* EGY05_16960: N-acetylmuramoyl-L-alanine amidase [K01448; EC 3.5.1.28]
* EGY05_23945: N-acetylmuramoyl-L-alanine amidase [K01448; EC 3.5.1.28]
* EGY05_23965: PDZ domain-containing protein [K04771; EC 3.4.21.107]
* EGY05_07090: peptidylprolyl isomerase [K03767; EC 5.2.1.8]
* EGY05_02080: efflux RND transporter periplasmic adaptor subunit [K03585]
* EGY05_03805: efflux RND transporter periplasmic adaptor subunit [K03585]
* EGY05_07985: efflux RND transporter periplasmic adaptor subunit [K03585]
* EGY05_10665: efflux RND transporter periplasmic adaptor subunit [K03585]
* EGY05_12855: efflux RND transporter periplasmic adaptor subunit [K03585]
* EGY05_12875: efflux RND transporter periplasmic adaptor subunit [K03585]
* EGY05_14345: efflux RND transporter periplasmic adaptor subunit [K03585]
* EGY05_16095: efflux RND transporter periplasmic adaptor subunit [K03585]
* EGY05_17535: efflux RND transporter periplasmic adaptor subunit [K03585]
* EGY05_22430: efflux RND transporter periplasmic adaptor subunit [K03585]
* EGY05_02085: efflux RND transporter permease subunit [K18138]
* EGY05_03810: efflux RND transporter permease subunit [K18138]
* EGY05_07990: efflux RND transporter permease subunit [K18138]
* EGY05_10660: efflux RND transporter permease subunit [K18138]
* EGY05_12850: efflux RND transporter permease subunit [K18138]
* EGY05_12870: efflux RND transporter permease subunit [K18138]
* EGY05_14340: efflux RND transporter permease subunit [K18138]
* EGY05_16090: efflux RND transporter permease subunit [K18138]
* EGY05_17540: efflux RND transporter permease subunit [K18138]
* EGY05_22435: efflux RND transporter permease subunit [K18138]
* EGY05_05525: TolC family protein [K12340]
* EGY05_06380: TolC family protein [K12340]
* EGY05_06435: TolC family protein [K12340]
* EGY05_10375: TolC family protein [K12340]
* EGY05_10670: TolC family protein [K12340]
* EGY05_14825: TolC family protein [K12340]
* EGY05_16085: TolC family protein [K12340]
* EGY05_21475: TolC family protein [K12340]
* EGY05_22075: TolC family protein [K12340]
* EGY05_16310: acyl-ACP--UDP-N-acetylglucosamine O-acyltransferase [K00677; EC 2.3.1.129]
